Organism: Triticum dicoccoides
Source: MapMan bin assignment (PLAZA 5.0)

Genes assigned to this bin (5):
LOC119337208, LOC119329308, TRIDC3AG027480, TRIDC7AG057150-76708, TRIDC3BG031740

MapMan bin: Lipid metabolism > fatty acid biosynthesis > citrate shuttle > ATP-dependent citrate lyase heterodimer > beta chain
Identifier: 5.1.1.2.2
Parent bin: Lipid metabolism > fatty acid biosynthesis > citrate shuttle > ATP-dependent citrate lyase heterodimer
